RNA biosynthesis > RNA polymerase III-dependent transcription > TFIIIf transcription factor heterodimer > small subunit
Saccharum spontaneum, MapMan bin assignment (PLAZA 5.0)

Identifier: 15.4.6.1
Parent bin: RNA biosynthesis > RNA polymerase III-dependent transcription > TFIIIf transcription factor heterodimer

Genes assigned to this bin (2):
- Sspon.06G0008020-1A
- Sspon.06G0008020-2C
